Phosphate and sulfur in Sorangium cellulosum So ce56 So ce 56
Subsystem of EMBL GEMs Sorangium cellulosum So ce56 So ce 56, a genome-scale metabolic model of Sorangium cellulosum So ce56 So ce 56. It holds 3 reactions.
The model file names no subsystems; reactions are grouped by the subsystem or pathway that their identifiers have in BiGG, VMH, KEGG or MetaCyc, so a group may be only a fragment of its pathway.

1. FMN dependent monooxygenase  hexanesulfonate
   O2 + Flavin mononucleotide reduced + Hexanesulfonate -> FMN + H+ + H2O + Sulfite + Hexanal  (cytosol)

2. Sulfite reductase  NADPH2, EC 1.8.1.2
   4 H+ + 3 Nicotinamide adenine dinucleotide phosphate - reduced + Sulfite -> 3 H2O + Hydrogen sulfide + 3 Nicotinamide adenine dinucleotide phosphate  (cytosol)

3. FMN dependent monooxygenase  taurine
   O2 + Taurine + Flavin mononucleotide reduced -> FMN + H+ + H2O + Sulfite + Aminoacetaldehyde  (cytosol)